Organism: [Brevibacterium] flavum. Proteins placed by automatic annotation (unreviewed entries).

Member: glucose-1-phosphate adenylyltransferase (EC 2.7.7.27). Genes: glgC (YH66_06050, A0A0F6WQE1)
  alpha-D-glucose 1-phosphate + ATP + H(+) = ADP-alpha-D-glucose + diphosphate [RHEA:12120]
Other members. Genes: glgB (YH66_06575, A0A0F6SR30)

Pathway: glycogen biosynthesis (glycan biosynthesis) in [Brevibacterium] flavum.
